Lysine degradation - Thiothrix litoralis
KEGG pathway tlo00310
Organism: Thiothrix litoralis (Prokaryotes > Bacteria > other Gammaproteobacteria > Thiothrix)
Derived from the reference map by orthology, which does not show that the pathway is active here.
Class: Metabolism > Amino acid metabolism

[Reactions]
5-Oxopentanoate <=> Glutarate. 5-Oxopentanoate + NAD+ + H2O <=> Glutarate + NADH + H+ (R02401, EC 1.2.1.20). Catalysed by succinate-semialdehyde dehydrogenase / glutarate-semialdehyde dehydrogenase: J9253_11105.
Acetoacetyl-CoA => Acetyl-CoA. 2 Acetyl-CoA <=> CoA + Acetoacetyl-CoA (R00238, EC 2.3.1.9). Catalysed by acetyl-CoA C-acetyltransferase: J9253_12445.
[Dihydrolipoyllysine-residue succinyltransferase] S-glutaryldihydrolipoyllysine => Glutaryl-CoA. Glutaryl-CoA + Enzyme N6-(dihydrolipoyl)lysine <=> CoA + [Dihydrolipoyllysine-residue succinyltransferase] S-glutaryldihydrolipoyllysine (R02571, EC 2.3.1.61). Catalysed by 2-oxoglutarate dehydrogenase E2 component (dihydrolipoamide succinyltransferase): odhB (J9253_03570).
Enzyme N6-(dihydrolipoyl)lysine => Enzyme N6-(lipoyl)lysine. Enzyme N6-(dihydrolipoyl)lysine + NAD+ <=> Enzyme N6-(lipoyl)lysine + NADH + H+ (R07618, EC 1.8.1.4). Catalysed by dihydrolipoyl dehydrogenase: lpdA (J9253_03575), lpdA (J9253_06825), lpdA (J9253_16870).

[Compounds on the reference map, across all species]
Acetyl-CoA; 2-Oxoglutarate; Glycine; Succinate; L-Lysine; Thiamin diphosphate; Butanoyl-CoA; Acetoacetate; 2-Oxoadipate; Acetoacetyl-CoA; L-Pipecolate; 5-Aminopentanoate; N6-(L-1,3-Dicarboxypropyl)-L-lysine; (S)-2,3,4,5-Tetrahydropyridine-2-carboxylate; Carnitine; Glutarate; Glutaryl-CoA; D-Lysine; Crotonoyl-CoA; L-2-Aminoadipate; 5-Aminopentanamide; (R)-2-Hydroxyglutarate; (3S)-3,6-Diaminohexanoate; (S)-3-Hydroxybutanoyl-CoA; 4-Trimethylammoniobutanal; 4-Trimethylammoniobutanoate; (3S,5S)-3,5-Diaminohexanoate; Procollagen 5-hydroxy-L-lysine; (3S)-3-Hydroxy-N6,N6,N6-trimethyl-L-lysine; Cadaverine; Protein lysine; N6-Acetyl-L-lysine; 5-Acetamidopentanoate; (S)-2-Hydroxyglutarate; 6-Amino-2-oxohexanoate; 5-Oxopentanoate; 5-Phosphooxy-L-lysine; (S)-5-Amino-3-oxohexanoic acid; N6,N6,N6-Trimethyl-L-lysine; D-Lysopine; L-2-Aminoadipate 6-semialdehyde; Delta1-Piperideine-2-carboxylate; 5-(D-Galactosyloxy)-L-lysine-procollagen; (2R,5S)-2,5-Diaminohexanoate; L-3-Aminobutyryl-CoA; Protein N6-methyl-L-lysine; Protein N6,N6-dimethyl-L-lysine; Protein N6,N6,N6-trimethyl-L-lysine; 6-Acetamido-2-oxohexanoate; 2-Amino-5-oxohexanoate; [Dihydrolipoyllysine-residue succinyltransferase] S-glutaryldihydrolipoyllysine; 5-Aminopentanal; Enzyme N6-(lipoyl)lysine; Enzyme N6-(dihydrolipoyl)lysine; L-Hydroxylysine; 4-Carboxy-1-hydroxybutyryl-ThPP

[Related pathways]
Citrate cycle (TCA cycle); Lysine biosynthesis; Biotin metabolism
